1,2-propanediol degradation in Enterococcus asini ATCC 700915

Class: Polyol metabolism. Proteins placed by automatic annotation (unreviewed entries).

Member: phosphate propanoyltransferase (EC 2.3.1.222). Genes: UAS_02192 (R2RP86)
  propanoyl-CoA + phosphate = propanoyl phosphate + CoA [RHEA:28046]
